Oxidative Phosphorylation in Virgibacillus halodenitrificans PDB F2
Subsystem of EMBL GEMs Virgibacillus halodenitrificans PDB F2, a genome-scale metabolic model of Virgibacillus halodenitrificans PDB F2. It holds 11 reactions and 19 genes.
The model file names no subsystems; reactions are grouped by the subsystem or pathway that their identifiers have in BiGG, VMH, KEGG or MetaCyc, so a group may be only a fragment of its pathway.

- L-Lactate + Ubiquinone-8 → Pyruvate + Ubiquinol-8 in the cytosol. L-Lactate dehydrogenase (ubiquinone) (EC 1.1.2.3), encoded by WP_071650069.1 or (BME96_RS14960 and BME96_RS14955 and BME96_RS14965).
- H+ + NADPH + Ubiquinone-8 → NADP+ + Ubiquinol-8 in the cytosol. NADPH Quinone Reductase (Ubiquinone-8), encoded by BME96_RS03935.
- NAD+ + NADPH → NADH + NADP+ in the cytosol. NAD transhydrogenase (EC 1.6.1.3), encoded by BME96_RS07305.
- 2 H+ [cytosol] + Nitrate [cytosol] + Ubiquinol-8 [cytosol] → H2O [cytosol] + Nitrite [cytosol] + Ubiquinone-8 [cytosol] + 2 H+ [extracellular space]. Nitrate reductase (Ubiquinol-8), encoded by narI and BME96_RS10190 and narH and narJ.
- 5 H+ + 3 NADH + Nitrite → 2 H2O + 3 NAD+ + Ammonium in the cytosol. Nitrite Reductase (NADH) (EC 1.7.1.4), encoded by BME96_RS13060.
- H+ + NADPH + Ubiquinone → NADP+ + Ubiquinol in the cytosol. QRr, encoded by BME96_RS14940.
- H+ + NADPH + Oxidized thioredoxin → NADP+ + Reduced thioredoxin in the cytosol. Thioredoxin reductase (NADPH) (EC 1.8.1.9), encoded by trxB or BME96_RS09715 or BME96_RS02270 or BME96_RS10340 or BME96_RS12395 or BME96_RS18425.
- L-Lactate + Menaquinone 8 → Menaquinol 8 + Pyruvate in the cytosol. L-Lactate dehydrogenase (menaquinone) (EC 1.1.2.3), encoded by WP_071650069.1 or (BME96_RS14960 and BME96_RS14955 and BME96_RS14965).
- 2 H+ [cytosol] + Menaquinol 8 [cytosol] + Nitrate [cytosol] → H2O [cytosol] + Menaquinone 8 [cytosol] + Nitrite [cytosol] + 2 H+ [extracellular space]. Nitrate reductase (Menaquinol-8), encoded by narI and BME96_RS10190 and narH and narJ.
- H+ + Menaquinone 8 + NADH → Menaquinol 8 + NAD+ in the cytosol. NADH dehydrogenase (menaquinone-8 & 0 protons), encoded by wrbA.
- H+ + Menaquinone 8 + NADPH → Menaquinol 8 + NADP+ in the cytosol. NADPH Quinone Reductase (Menaquinone-8), encoded by wrbA.

Genes: WP_071650069.1, BME96_RS14960, BME96_RS14955, BME96_RS14965, wrbA, BME96_RS03935, BME96_RS07305, narI, BME96_RS10190, narH, narJ, BME96_RS13060, BME96_RS14940, trxB, BME96_RS09715, BME96_RS02270, BME96_RS10340, BME96_RS12395, BME96_RS18425